Pathway: RNA degradation - Pseudoalteromonas arctica
KEGG pathway part03018
Organism: Pseudoalteromonas arctica (Prokaryotes > Bacteria > other Gammaproteobacteria > Pseudoalteromonas)
Derived from the reference map by orthology, which does not show that the pathway is active here.
Class: Genetic Information Processing > Folding, sorting and degradation

## Genes
nudH (PARC_a1014): putative (di)nucleoside polyphosphate hydrolase [K08311; EC 3.6.1.-]
rne (PARC_a2438): ribonuclease E [K08300; EC 3.1.26.12]
rhlB (PARC_a3810): ATP-dependent RNA helicase RhlB [K03732; EC 5.6.2.7]
eno (PARC_a1010): enolase [K01689; EC 4.2.1.11]
pnp (PARC_a2737): polyribonucleotide nucleotidyltransferase [K00962; EC 2.7.7.8]
rhlE (PARC_a2566): ATP-dependent RNA helicase RhlE [K11927; EC 5.6.2.7]
PARC_a3926: hypothetical protein [K11927; EC 5.6.2.7]
PARC_b0640: hypothetical protein [K11927; EC 5.6.2.7]
PARC_a0910: hypothetical protein [K11927; EC 5.6.2.7]
vacB (PARC_a0768): ribonuclease R [K12573; EC 3.1.13.1]
deaD (PARC_a2763): ATP-dependent RNA helicase DeaD [K05592; EC 5.6.2.7]
recQ (PARC_b0140): ATP-dependent DNA helicase RecQ [K03654; EC 5.6.2.4]
recQ (PARC_a3371): ATP-dependent DNA helicase RecQ [K03654; EC 5.6.2.4]
rho (PARC_a3812): transcription termination factor Rho [K03628]
dnaK (PARC_b0530): molecular chaperone DnaK [K04043]
groEL (PARC_a0235): chaperonin GroEL [K04077; EC 5.6.1.7]
hfq (PARC_a3639): host factor-I protein [K03666]
pcnB (PARC_a3172): poly(A) polymerase [K00970; EC 2.7.7.19]
